Regulon: Potri.001G267300 targets
Species: Populus trichocarpa
Database: PlantRegMap
Method: promoter motif matches that lie in conserved elements or pass the FunTFBS conservation filter

Targets with a functional binding site (FunTFBS) (78):
Potri.003G022300, Potri.001G036900, Potri.006G112700, Potri.006G238600, Potri.016G096300, Potri.012G082200, Potri.005G092000, Potri.004G132200, Potri.004G203900, Potri.001G155900, Potri.003G188500, Potri.001G198500, Potri.013G003700, Potri.013G108200, Potri.012G092900, Potri.001G276200, Potri.001G315600, Potri.005G066700, Potri.014G019300, Potri.004G117700, Potri.004G179000, Potri.013G144500, Potri.011G008000, Potri.014G175300, Potri.005G141200,
Potri.005G059000, Potri.006G229300, Potri.011G140200, Potri.001G157800, Potri.006G143200, Potri.017G116400, Potri.012G132000, Potri.005G156700, Potri.009G095800, Potri.003G075400, Potri.001G136100, Potri.012G073400, Potri.001G138800, Potri.010G169100, Potri.002G241300, Potri.T024100, Potri.006G056100, Potri.019G012900, Potri.012G059600, Potri.011G164800, Potri.001G295500, Potri.005G189900, Potri.008G194900, Potri.002G140300, Potri.001G310500,
Potri.001G385200, Potri.019G129500, Potri.011G112800, Potri.001G013800, Potri.015G072400, Potri.004G093700, Potri.010G127800, Potri.017G084400, Potri.004G139200, Potri.018G065400, Potri.010G133900, Potri.008G104400, Potri.002G078900, Potri.001G388000, Potri.001G115400, Potri.019G025600, Potri.015G007700, Potri.004G101900, Potri.003G075500, Potri.007G061200, Potri.011G096400, Potri.004G223400, Potri.018G011700, Potri.003G179700, Potri.005G007700,
Potri.009G044200, Potri.002G033300, Potri.012G092700

Targets with a motif in a conserved element (626):
Potri.007G072100, Potri.005G253900, Potri.011G097400, Potri.013G036300, Potri.010G227300, Potri.013G074700, Potri.005G114700, Potri.004G149400, Potri.008G052600, Potri.T165200, Potri.005G194200, Potri.009G041200, Potri.008G215700, Potri.010G022500, Potri.014G084000, Potri.009G019500, Potri.006G096900, Potri.016G046000, Potri.002G143600, Potri.006G023500, Potri.005G084000, Potri.003G041500, Potri.009G160200, Potri.T135400, Potri.001G257800,
Potri.016G006400, Potri.003G129600, Potri.006G206000, Potri.001G209900, Potri.004G123900, Potri.011G098900, Potri.004G204300, Potri.012G021300, Potri.006G128700, Potri.007G120000, Potri.005G071400, Potri.003G043400, Potri.005G236500, Potri.006G095300, Potri.017G101300, Potri.001G003900, Potri.013G114400, Potri.006G242900, Potri.005G161100, Potri.014G104300, Potri.012G074400, Potri.009G086300, Potri.014G167100, Potri.003G156200, Potri.003G175700,
Potri.015G138200, Potri.016G081300, Potri.004G222100, Potri.015G068400, Potri.013G107300, Potri.008G047900, Potri.001G125800, Potri.001G212200, Potri.017G054100, Potri.013G107400, Potri.007G099200, Potri.005G178300, Potri.002G222900, Potri.002G137600, Potri.004G035700, Potri.008G038400, Potri.018G072900, Potri.001G046400, Potri.003G156500, Potri.011G011100, Potri.006G005800, Potri.012G132900, Potri.001G035300, Potri.001G151600, Potri.009G092000,
Potri.004G089100, Potri.002G230200, Potri.015G044600, Potri.015G119300, Potri.T137300, Potri.018G030100, Potri.012G080200, Potri.008G205600, Potri.006G049900, Potri.007G012800, Potri.018G139600, Potri.015G095700, Potri.005G013000, Potri.007G035900, Potri.001G063100, Potri.002G029100, Potri.003G147900, Potri.017G023900, Potri.001G114500, Potri.003G195300, Potri.006G244000, Potri.015G068000, Potri.015G069900, Potri.007G122500, Potri.016G049300,
Potri.019G080000, Potri.010G134500, Potri.012G005200, Potri.011G084400, Potri.014G090700, Potri.008G169900, Potri.005G198200, Potri.012G098200, Potri.016G081200, Potri.018G059000, Potri.001G468400, Potri.013G061900, Potri.018G060800, Potri.010G088400, Potri.014G086500, Potri.015G059800, Potri.008G142700, Potri.008G122700, Potri.004G174400, Potri.008G046700, Potri.018G140900, Potri.019G126200, Potri.008G116000, Potri.010G125000, Potri.002G074900,
Potri.010G174700, Potri.003G189200, Potri.001G339000, Potri.003G091900, Potri.008G141600, Potri.001G023100, Potri.002G002000, Potri.019G018500, Potri.009G011800, Potri.018G028900, Potri.005G110900, Potri.019G006500, Potri.014G105400, Potri.004G227000, Potri.014G114700, Potri.015G081000, Potri.002G173400, Potri.T162400, Potri.005G056900, Potri.008G050500, Potri.001G203800, Potri.008G208700, Potri.018G107100, Potri.010G188500, Potri.004G233500,
Potri.015G121300, Potri.008G063700, Potri.T132000, Potri.013G126200, Potri.009G022500, Potri.013G068800, Potri.001G052500, Potri.010G079600, Potri.014G006400, Potri.013G022900, Potri.001G032700, Potri.003G117200, Potri.006G011400, Potri.008G069100, Potri.007G052200, Potri.005G137700, Potri.001G318300, Potri.014G094200, Potri.017G070600, Potri.001G021400, Potri.001G407100, Potri.014G188100, Potri.009G042600, Potri.006G114500, Potri.007G012100,
Potri.013G028200, Potri.011G112100, Potri.017G100100, Potri.004G027900, Potri.012G121600, Potri.006G151300, Potri.010G109900, Potri.006G181900, Potri.014G182700, Potri.018G039700, Potri.003G023100, Potri.008G057200, Potri.008G038200, Potri.012G055200, Potri.001G289100, Potri.013G039400, Potri.007G114400, Potri.019G058900, Potri.010G225400, Potri.002G123500, Potri.018G129700, Potri.018G085900, Potri.002G030700, Potri.010G105000, Potri.010G232700,
Potri.012G007400, Potri.008G104300, Potri.001G158900, Potri.005G162800, Potri.001G072800, Potri.018G068100, Potri.016G095100, Potri.010G086300, Potri.005G193700, Potri.001G304800, Potri.003G083800, Potri.010G203300, Potri.019G051200, Potri.T082300, Potri.010G092600, Potri.010G006300, Potri.009G131900, Potri.008G005100, Potri.017G115600, Potri.002G202900, Potri.001G330000, Potri.001G064800, Potri.006G000500, Potri.002G060600, Potri.003G037300,
Potri.006G132600, Potri.012G034900, Potri.001G115600, Potri.003G053600, Potri.003G008100, Potri.005G095000, Potri.006G114400, Potri.006G248100, Potri.003G077100, Potri.008G037600, Potri.001G096200, Potri.001G107000, Potri.T137000, Potri.013G158600, Potri.008G077500, Potri.008G154900, Potri.010G027800, Potri.013G059200, Potri.001G091100, Potri.005G001000, Potri.001G416300, Potri.016G068500, Potri.003G161900, Potri.015G053000, Potri.002G067600,
Potri.001G461400, Potri.T064100, Potri.008G165900, Potri.012G119800, Potri.009G116200, Potri.013G157900, Potri.012G103600, Potri.016G091100, Potri.010G167900, Potri.016G054200, Potri.010G188300, Potri.013G140300, Potri.004G148400, Potri.001G471900, Potri.T032900, Potri.011G069600, Potri.002G221400, Potri.010G030700, Potri.012G106600, Potri.014G045900, Potri.006G126800, Potri.012G127900, Potri.T147300, Potri.013G019500, Potri.004G169700,
Potri.014G068400, Potri.006G210200, Potri.003G155400, Potri.012G038500, Potri.009G162900, Potri.018G146100, Potri.013G132100, Potri.008G204100, Potri.002G152800, Potri.001G316700, Potri.015G084400, Potri.008G181800, Potri.004G116600, Potri.005G026300, Potri.001G203500, Potri.013G105100, Potri.015G027100, Potri.009G044100, Potri.005G090300, Potri.013G072200, Potri.001G022700, Potri.006G036300, Potri.014G196600, Potri.002G164500, Potri.018G067000,
Potri.010G214900, Potri.006G189900, Potri.011G068300, Potri.014G031300, Potri.008G152800, Potri.004G206600, Potri.007G113700, Potri.017G059100, Potri.005G012400, Potri.001G156500, Potri.001G106100, Potri.004G171100, Potri.010G219600, Potri.006G234200, Potri.004G003800, Potri.010G109400, Potri.014G010300, Potri.009G109500, Potri.015G046600, Potri.019G047600, Potri.011G165200, Potri.011G037600, Potri.014G104800, Potri.008G061300, Potri.002G066600,
Potri.009G100200, Potri.005G160500, Potri.006G033300, Potri.019G087300, Potri.013G007000, Potri.012G123700, Potri.007G043100, Potri.001G203300, Potri.002G018600, Potri.006G067100, Potri.012G090600, Potri.008G207300, Potri.001G007300, Potri.015G071600, Potri.005G080400, Potri.009G142900, Potri.014G136900, Potri.002G164900, Potri.008G176100, Potri.002G211400, Potri.006G053400, Potri.001G469400, Potri.005G027400, Potri.003G156000, Potri.009G136500,
Potri.005G255400, Potri.001G165700, Potri.005G093400, Potri.010G142100, Potri.009G093300, Potri.015G134100, Potri.015G089000, Potri.014G018800, Potri.015G013700, Potri.010G004800, Potri.009G024400, Potri.017G023400, Potri.005G110300, Potri.014G150300, Potri.001G273900, Potri.004G201600, Potri.014G031100, Potri.001G061000, Potri.001G116200, Potri.008G176900, Potri.008G049100, Potri.009G117300, Potri.009G010200, Potri.015G023700, Potri.005G092200,
Potri.001G007200, Potri.010G129600, Potri.018G030000, Potri.012G119100, Potri.019G086800, Potri.013G023100, Potri.006G208000, Potri.016G131000, Potri.002G036100, Potri.018G022000, Potri.002G250100, Potri.001G115200, Potri.008G172400, Potri.014G151300, Potri.001G031400, Potri.012G100700, Potri.001G409100, Potri.016G113100, Potri.019G100300, Potri.019G126500, Potri.017G018000, Potri.018G033300, Potri.T064700, Potri.002G127100, Potri.004G045800,
Potri.003G170900, Potri.003G148500, Potri.008G179500, Potri.015G059600, Potri.013G085200, Potri.012G043700, Potri.016G013200, Potri.010G122600, Potri.T168300, Potri.007G133800, Potri.001G045300, Potri.014G009500, Potri.014G181600, Potri.T068900, Potri.001G163100, Potri.018G102800, Potri.012G097300, Potri.005G052000, Potri.010G008400, Potri.014G184400, Potri.018G139300, Potri.014G184600, Potri.005G237100, Potri.006G122400, Potri.014G182200,
Potri.003G166500, Potri.002G254400, Potri.018G064700, Potri.002G115100, Potri.006G118200, Potri.003G090500, Potri.011G104000, Potri.011G129900, Potri.004G054900, Potri.016G042600, Potri.013G130900, Potri.003G116900, Potri.017G076400, Potri.014G124800, Potri.010G187600, Potri.014G009200, Potri.002G111700, Potri.008G138900, Potri.011G061400, Potri.015G136100, Potri.008G128300, Potri.006G145900, Potri.002G217800, Potri.005G157300, Potri.003G116500,
Potri.014G148100, Potri.015G018700, Potri.014G136500, Potri.007G138300, Potri.015G136200, Potri.006G108600, Potri.010G225500, Potri.001G151200, Potri.011G100400, Potri.001G188500, Potri.010G252100, Potri.018G005200, Potri.010G247300, Potri.003G205400, Potri.002G149000, Potri.007G035200, Potri.013G033500, Potri.014G105100, Potri.009G125800, Potri.012G007600, Potri.014G082200, Potri.014G120600, Potri.018G025600, Potri.002G129400, Potri.010G221600,
Potri.012G026400, Potri.015G026300, Potri.015G000300, Potri.005G032600, Potri.004G212300, Potri.006G114200, Potri.017G131400, Potri.005G171700, Potri.010G005700, Potri.005G137500, Potri.006G258800, Potri.009G019900, Potri.008G122400, Potri.018G019500, Potri.003G049000, Potri.007G001900, Potri.011G166400, Potri.017G074200, Potri.004G211100, Potri.012G023500, Potri.013G008500, Potri.017G036400, Potri.009G098700, Potri.006G205500, Potri.007G051800,
Potri.001G382000, Potri.001G045700, Potri.006G137700, Potri.001G410600, Potri.018G111400, Potri.009G099600, Potri.017G095000, Potri.012G101200, Potri.003G117900, Potri.005G138100, Potri.012G084400, Potri.015G083900, Potri.005G010300, Potri.001G258700, Potri.013G078700, Potri.008G018100, Potri.010G145000, Potri.003G134500, Potri.001G114200, Potri.017G117300, Potri.003G037000, Potri.013G083400, Potri.013G030000, Potri.015G004000, Potri.012G119500,
Potri.011G037400, Potri.004G195000, Potri.009G125700, Potri.010G230400, Potri.004G172500, Potri.001G325400, Potri.001G056600, Potri.009G063500, Potri.005G119600, Potri.008G155300, Potri.006G016400, Potri.005G106700, Potri.011G075500, Potri.013G054100, Potri.008G091700, Potri.014G127100, Potri.008G211300, Potri.004G037400, Potri.006G276100, Potri.014G162400, Potri.007G048100, Potri.009G106300, Potri.010G052500, Potri.014G029900, Potri.017G047700,
Potri.017G119900, Potri.016G073400, Potri.002G031900, Potri.010G103100, Potri.008G038900, Potri.019G103600, Potri.012G071600, Potri.011G169500, Potri.010G087500, Potri.001G086500, Potri.001G183300, Potri.015G052500, Potri.004G046400, Potri.001G115800, Potri.002G146400, Potri.009G115200, Potri.012G110400, Potri.006G227700, Potri.006G192100, Potri.013G030200, Potri.015G033600, Potri.004G003100, Potri.012G019800, Potri.010G225300, Potri.006G167200,
Potri.009G149800, Potri.001G262200, Potri.019G042300, Potri.003G222700, Potri.007G045400, Potri.012G112200, Potri.001G032500, Potri.005G073500, Potri.001G202700, Potri.014G124000, Potri.015G129300, Potri.001G234500, Potri.014G118300, Potri.018G116400, Potri.018G005000, Potri.013G131800, Potri.001G142300, Potri.018G137700, Potri.004G155300, Potri.002G167100, Potri.015G100800, Potri.006G083900, Potri.005G124700, Potri.004G039600, Potri.004G108200,
Potri.014G103100, Potri.006G242600, Potri.006G084000, Potri.018G092100, Potri.016G065000, Potri.006G129800, Potri.008G166100, Potri.007G130000, Potri.001G292000, Potri.001G231200, Potri.006G118300, Potri.002G258600, Potri.010G090000, Potri.013G042900, Potri.010G163200, Potri.012G141500, Potri.012G140800, Potri.017G154800, Potri.004G156000, Potri.018G098000, Potri.019G056500, Potri.010G005300, Potri.007G106100, Potri.015G080800, Potri.001G393300,
Potri.001G045600
